Organism: Flavonifractor plautii YL31, genome GCF_001688625.2 (Clostridia); 3 of 15 orthologous groups of one pathway present.

- NuoI, Formate hydrogenlyase subunit 6/NADH:ubiquinone oxidoreductase 23 kD subunit (chain I) (COG1143; EC 7.1.1.2): A4U99_RS06165 (WP_065534372.1, 386 aa), A4U99_RS07740 (WP_007490365.1, 56 aa), A4U99_RS15185 (WP_065535328.1, 998 aa)
  a ubiquinone + NADH + 5 H(+)(in) = a ubiquinol + NAD(+) + 4 H(+)(out)
- NuoF, NADH:ubiquinone oxidoreductase, NADH-binding 51 kD subunit (chain F) (COG1894; EC 7.1.1.2): A4U99_RS00380 (WP_065533731.1, 421 aa), A4U99_RS03635 (WP_065534057.1, 600 aa)
  a ubiquinone + NADH + 5 H(+)(in) = a ubiquinol + NAD(+) + 4 H(+)(out)
- NuoE, NADH:ubiquinone oxidoreductase 24 kD subunit (chain E) (COG1905; EC 7.1.1.2): A4U99_RS00385 (WP_007490312.1, 166 aa), A4U99_RS03655 (WP_007489993.1, 164 aa), A4U99_RS07375 (WP_009260762.1, 161 aa)
  a ubiquinone + NADH + 5 H(+)(in) = a ubiquinol + NAD(+) + 4 H(+)(out)
Not found in this genome: NuoB (COG0377), NuoD (COG0649), NuoK (COG0713), NuoA (COG0838), NuoJ (COG0839), NuoC (COG0852), NuoH (COG1005), NuoN (COG1007), NuoM (COG1008), NuoL (COG1009), NuoG (COG1034), NDUFA12 (COG3761)

Pathway or system: NADH dehydrogenase.
